2094119.3 (emmamglass/ProbioticsAndWomensHealth): Tyrosine metabolism
Organism: Mycobacterium basiliense
21 reactions and 23 genes.
The model file names no subsystems; reactions are grouped by the subsystem or pathway that their identifiers have in BiGG, VMH, KEGG or MetaCyc, so a group may be only a fragment of its pathway.
Gene identifiers with a prefix, such as sti:Sthe_2803, appear to be sequence matches in KEGG and can belong to other species.

1. 5-Oxopent-3-ene-1,2,5-tricarboxylate carboxy-lyase, EC 4.1.1.68
   5-Carboxy-2-oxohept-3-enedioate + H+ => 2-Hydroxyhepta-2,4-dienedioate + CO2  (cytosol)
   Genes: sti:Sthe_2803

2. rxn02885, EC 5.3.2.M1, 5.3.3.-
   2-Oxohept-3-enedioate <=> 2-Hydroxyhepta-2,4-dienedioate  (cytosol)
   Genes: sti:Sthe_2803

3. 3-Hydroxyphenylacetate,NADH:oxygen oxidoreductase (3-hydroxylating), EC 1.14.13.3, 1.14.14.9
   3-Hydroxyphenylacetate + NADH + O2 + H+ => Homoprotocatechuate + H2O + NAD  (cytosol)
   Genes: epe:CI789_23840

4. S-Adenosyl-L-methionine:catechol O-methyltransferase, EC 2.1.1.25, 2.1.1.6
   S-Adenosyl-L-methionine + Homoprotocatechuate <=> Homovanillate + S-Adenosyl-homocysteine + H+  (cytosol)
   Genes: mhad:B586_12305 or mter:4434518_01812

5. Adrenaline O-Methyltransferase, EC 2.1.1.6
   S-Adenosyl-L-methionine + L-Adrenaline <=> S-Adenosyl-homocysteine + H+ + L-Metanephrine  (cytosol)
   Genes: mhad:B586_12305 or mter:4434518_01812

6. S-Adenosyl-L-methionine:catechol O-methyltransferase, EC 2.1.1.6
   Dihydroxymandelic acid + S-Adenosyl-L-methionine <=> Vanillylmandelic acid + S-Adenosyl-homocysteine + H+  (cytosol)
   Genes: mhad:B586_12305 or mter:4434518_01812

7. RXN6666-7, EC 2.1.1.6
   S-Adenosyl-L-methionine + Dopamine <=> S-Adenosyl-homocysteine + H+ + 3-Methoxytyramine  (cytosol)
   Genes: mhad:B586_12305 or mter:4434518_01812

8. S-Adenosyl-L-methionine:catechol O-methyltransferase, EC 2.1.1.6
   S-Adenosyl-L-methionine + 3,4-Dihydroxyphenylethyleneglycol <=> 3-Methoxy-4-hydroxyphenylethyleneglycol + S-Adenosyl-homocysteine + H+  (cytosol)
   Genes: mhad:B586_12305 or mter:4434518_01812

9. Noradrenaline O-Methyltransferase, EC 2.1.1.6
   S-Adenosyl-L-methionine + Arterenol <=> S-Adenosyl-homocysteine + H+ + L-Normetanephrine  (cytosol)
   Genes: mhad:B586_12305 or mter:4434518_01812

10. Normetanephrine Oxidase, EC 1.4.3.4
   L-Normetanephrine + H2O + O2 => 3-Methoxy-4-hydroxyphenylglycolaldehyde + NH3 + H2O2  (cytosol)
   Genes: mmae:MMARE11_13560 or sesp:BN6_59250 or mhad:B586_07225

11. 3-Methoxytyramine:Oxygen Oxidoreductase (Deaminating) (Copper-Containing), EC 1.4.3.4
   3-Methoxytyramine + H2O + O2 => 3-Methoxy-4-hydroxyphenylacetaldehyde + NH3 + H2O2  (cytosol)
   Genes: mmae:MMARE11_13560 or sesp:BN6_59250 or mhad:B586_07225

12. Metanephrine Oxidase, EC 1.4.3.4
   L-Metanephrine + H2O + O2 => H2O2 + Methanamine + 3-Methoxy-4-hydroxyphenylglycolaldehyde  (cytosol)
   Genes: mmae:MMARE11_13560 or sesp:BN6_59250 or mhad:B586_07225

13. 4-hydroxyphenylacetate,NADH:oxygen oxidoreductase (3-hydroxylating), EC 1.14.13.3, 1.14.14.9
   4-Hydroxyphenylacetate + NADH + O2 + H+ => Homoprotocatechuate + H2O + NAD  (cytosol)
   Genes: epe:CI789_23840

14. Adrenaline Oxidase, EC 1.4.3.4
   L-Adrenaline + H2O + O2 => H2O2 + Methanamine + 3,4-Dihydroxymandelaldehyde  (cytosol)
   Genes: mmae:MMARE11_13560 or sesp:BN6_59250 or mhad:B586_07225

15. 3,4-Dihydroxyphenylglycolaldehyde Reductase, EC 1.1.1.1
   3,4-Dihydroxymandelaldehyde + NADH + H+ <=> 3,4-Dihydroxyphenylethyleneglycol + NAD  (cytosol)
   Genes: rpb:RPB_1148 or hya:HY04AAS1_1631 or ene:ENT_01630 or lic:LIC_11586 or mjd:JDM601_0149 or lbj:LBJ_2359 or mmi:MMAR_2782 or tvo:TVG1348694 or mkn:MKAN_11295 or bts:Btus_1061 or mit:OCO_26870 or mfj:MFLOJ_58300

16. 4-(2-Aminoethyl)-1,2-benzenediol:oxygen, EC 1.4.3.21, 1.4.3.4, 1.4.3.6
   Dopamine + H2O + O2 => Protocatechuatealdehyde + NH3 + H2O2  (cytosol)
   Genes: mmae:MMARE11_13560 or sesp:BN6_59250 or mhad:B586_07225 or mmae:MMARE11_25280

17. Tyramine:oxygen oxidoreductase(deaminating)(flavin-containing), EC 1.4.3.21, 1.4.3.4, 1.4.3.6
   Tyramine + H2O + O2 => 4-Hydroxyphenylacetaldehyde + NH3 + H2O2  (cytosol)
   Genes: mmae:MMARE11_13560 or sesp:BN6_59250 or mhad:B586_07225 or mmae:MMARE11_25280

18. Noradrenaline Oxidase, EC 1.4.3.4
   Arterenol + H2O + O2 => NH3 + H2O2 + 3,4-Dihydroxymandelaldehyde  (cytosol)
   Genes: mmae:MMARE11_13560 or sesp:BN6_59250 or mhad:B586_07225

19. 3-Maleylpyruvate cis-trans-isomerase, EC 5.2.1.2, 5.2.1.4
   Maleylpyruvate <=> 3-Fumarylpyruvate  (cytosol)
   Genes: sdx:C4B68_10310

20. rxn01203, EC 4.1.2.-
   Pyruvate + 4-Oxobutanoate <=> 2,4-Dihydroxyhept-2-enedioate  (cytosol)
   Genes: miq:B5D77_01585

21. 3,4-Dihydroxy-L-Phenylalanine:Oxygen 4,5-Oxidoreductase (Recyclizing), EC 1.13.11.-, 1.13.11.29
   L-Dopa + O2 => 4-(L-Alanin-3-yl)-2-hydroxy-cis,cis-muconate 6-semialdehyde + H+  (cytosol)
   Genes: mtv:RVBD_0781

Genes: rpb:RPB_1148, hya:HY04AAS1_1631, ene:ENT_01630, lic:LIC_11586, mjd:JDM601_0149, lbj:LBJ_2359, mmi:MMAR_2782, tvo:TVG1348694, mkn:MKAN_11295, bts:Btus_1061, mit:OCO_26870, mfj:MFLOJ_58300, sti:Sthe_2803, epe:CI789_23840, mmae:MMARE11_13560, sesp:BN6_59250, mhad:B586_07225, mmae:MMARE11_25280, mhad:B586_12305, mter:4434518_01812, sdx:C4B68_10310, miq:B5D77_01585, mtv:RVBD_0781